Gut microbiome atlas model msp_0210: Peptidoglycan biosynthesis
Organism: unclassified Ruminococcus (metagenomic species pangenome msp_0210)
10 reactions.
The model file names no subsystems; reactions are grouped by the subsystem or pathway that their identifiers have in BiGG, VMH, KEGG or MetaCyc, so a group may be only a fragment of its pathway.

reaction | equation | compartment | EC | gene rule | PMID
rxn03140: UDP-N-acetylmuramoyl-L-alanyl-D-glutamyl-L-lysine:alanyl-D-alanine | ATP + Ala-Ala + UDP-N-acetylmuramoyl-L-alanyl-D-glutamyl-L-lysine → ADP + Phosphate + H+ + UDP-N-acetylmuramoyl-L-alanyl-D-glutamyl-L-lysyl-D-alanyl-D-alanine | cytosol | 6.3.2.10 | - | -
rxn03141: UDP-N-acetylmuramoyl-L-alanyl-D-glutamyl-L-lysine:alanyl-D-alanine | ATP + Ala-Ala + UDP-N-acetylmuramoyl-L-alanyl-gamma-D-glutamyl-L-lysine → ADP + Phosphate + H+ + UDPMurAc(oyl-L-Ala-D-gamma-Glu-L-Lys-D-Ala-D-Ala) | cytosol | 6.3.2.10 | - | -
rxn03903: UDPMurAc(oyl-L-Ala-D-gamma-Glu-L-Lys-D-Ala-D-Ala):undecaprenyl- | Undecaprenylphosphate + UDPMurAc(oyl-L-Ala-D-gamma-Glu-L-Lys-D-Ala-D-Ala) ⇌ UMP + MurAc(oyl-L-Ala-D-gamma-Glu-L-Lys-D-Ala-D-Ala)-diphospho- undecaprenol | cytosol | 2.7.8.13 | - | -
rxn03904: UDPMurAc(oyl-L-Ala-D-gamma-Glu-L-Lys-D-Ala-D-Ala):undecaprenyl- | Undecaprenylphosphate + UDP-N-acetylmuramoyl-L-alanyl-D-glutamyl-6-carboxy-L-lysyl-D-alanyl- D-alanine ⇌ UMP + Undecaprenyl-diphospho-N-acetylmuramoyl-L-alanyl-D-glutamyl-meso-2-6-diaminopimeloyl-D-alanyl-D-alanine | cytosol | 2.7.8.13 | - | -
rxn03408: UDP-N-acetylglucosamine-N-acetylmuramyl-(pentapeptide)pyrophosphoryl-undecaprenol N-acetylglucosamine transferase | UDP-N-acetylglucosamine + Undecaprenyl-diphospho-N-acetylmuramoyl-L-alanyl-D-glutamyl-meso-2-6-diaminopimeloyl-D-alanyl-D-alanine ⇌ UDP + Undecaprenyl-diphospho-N-acetylmuramoyl--N-acetylglucosamine-L-ala-D-glu-meso-2-6-diaminopimeloyl-D-ala-D-ala | cytosol | 2.4.1.227 | - | -
rxn03933: UDP-N-acetylglucosamine-N-acetylmuramyl-(pentapeptide)pyrophosphoryl-undecaprenol N-acetylglucosamine transferase | UDP-N-acetylglucosamine + MurAc(oyl-L-Ala-D-gamma-Glu-L-Lys-D-Ala-D-Ala)-diphospho- undecaprenol ⇌ UDP + Undecaprenyl-diphospho-N-acetylmuramoyl-(N-acetylglucosamine)-L-alanyl-gamma-D-glutamyl-L-lysyl-D-alanyl-D-alanine | cytosol | 2.4.1.227 | - | -
rxn03407: Undecaprenyl-diphospho-N-acetylmuramoyl-(N-acetylglucosamine)- | ATP + NH3 + Undecaprenyl-diphospho-N-acetylmuramoyl-(N-acetylglucosamine)-L-alanyl-gamma-D-glutamyl-L-lysyl-D-alanyl-D-alanine → ADP + Phosphate + H+ + Undecaprenyl-diphospho-N-acetylmuramoyl-(N-acetylglucosamine)-L-alanyl-D-isoglutaminyl-L-lysyl-D-alanyl-D-alanine | cytosol | 6.3.1.2 | - | -
rxn14297: glycyl-tRNA:undecaprenyl-diphospho-N-acetylmuramoyl-(N-acetylglucosamine)-L-alanyl-D-isoglutaminyl-L-lysyl-D-alanyl-D-alanine N6-glycyltransferase | Undecaprenyl-diphospho-N-acetylmuramoyl-(N-acetylglucosamine)-L-alanyl-D-isoglutaminyl-L-lysyl-D-alanyl-D-alanine + Glycyl-tRNA(Gly) ⇌ tRNA(Gly) + Und-PP-MurNAc-(GlcNAc)-L-Ala-D-isoglutaminyl-L-Lys-(Gly)-D-Ala-D-Ala | cytosol | 2.3.2.- | - | -
rxn13996: L-alanyl-tRNA:undecaprenyl-diphospho-N-acetylmuramoyl-(N-acetylglucosamine)-L-alanyl-gamma-D-glutamyl-L-lysyl-D-alanyl-D-alanine N6-alanyltransferase | Undecaprenyl-diphospho-N-acetylmuramoyl-(N-acetylglucosamine)-L-alanyl-gamma-D-glutamyl-L-lysyl-D-alanyl-D-alanine + L-Alanyl-tRNA ⇌ tRNA(Ala) + Undecaprenyl-diphospho-N-acetylmuramoyl-(N-acetylglucosamine)-L-alanyl-gamma-D-glutamyl-L-lysyl-(L-alanyl)-D-alanyl-D-alanine | cytosol | 2.3.2.10 | - | -
rxn03901: Undecaprenyl-diphosphate phosphohydrolase | H2O + Bactoprenyl diphosphate → Phosphate + H+ + Undecaprenylphosphate | cytosol | 3.6.1.27 | - | -